Organism: Zea mays
Source: MapMan bin assignment (PLAZA 5.0)

Genes assigned to this bin (1):
- LOC100216862 (uncharacterized LOC100216862)

MapMan bin: Protein homeostasis > proteolysis > metallopeptidase activities > M16 families > peptidase (PQQL-like)
Identifier: 19.4.5.4.1
Parent bin: Protein homeostasis > proteolysis > metallopeptidase activities > M16 families
